A KEGG organism pathway
Organism: Phytophthora infestans (Eukaryotes > Protists > Stramenopiles > Oomycetes)
Projected from a reference pathway through KEGG orthologs, so not all of it need apply to this organism.

[Genes]
PITG_01922: 40S ribosomal protein SA [K02998]
PITG_10146: 40S ribosomal protein S2 [K02981]
PITG_08959: 40S ribosomal protein S3-3 [K02985]
PITG_11766: 40S ribosomal protein S3a [K02984]
PITG_13500: 40S ribosomal protein S4 [K02987]
PITG_09345: 40S ribosomal protein S5-2 [K02989]
PITG_00443: 40S ribosomal protein S6 [K02991]
PITG_14850: 40S ribosomal protein S7 [K02993]
PITG_02053: 40S ribosomal protein S8-2 [K02995]
PITG_09563: 40S ribosomal protein S9-1 [K02997]
PITG_00266: 40S ribosomal protein S10 [K02947]
PITG_10887: 40S ribosomal protein S11 [K02949]
PITG_00179: 40S ribosomal protein S12, putative [K02951]
PITG_20264: 40S ribosomal protein S13 [K02953]
PITG_19999: 40S ribosomal protein S14 [K02955]
PITG_07173: 40S ribosomal protein S15 [K02958]
PITG_16757: 40S ribosomal protein S15a [K02957]
PITG_14913: 40S ribosomal protein S16 [K02960]
PITG_12745: 40S ribosomal protein S17, putative [K02962]
PITG_03221: 40S ribosomal protein S18 [K02964]
PITG_09431: 40S ribosomal protein S19-3 [K02966]
PITG_09442: 40S ribosomal protein S21 [K02971]
PITG_12947: 40S ribosomal protein S23, putative [K02973]
PITG_06771: 40S ribosomal protein S24, putative [K02974]
PITG_13312: 40S ribosomal protein S25, putative [K02975]
PITG_13681: 40S ribosomal protein S26, putative [K02976]
PITG_16008: 40S ribosomal protein S27-like protein [K02978]
PITG_10193: ubiquitin, putative [K02977]
PITG_15069: hypothetical protein [K02977]
PITG_00631: hypothetical protein [K02980]
PITG_19669: ubiquitin-like protein/ribosomal protein [K02983]
PITG_09556: guanine nucleotide-binding protein subunit beta-2-like protein [K14753]
PITG_09506: 30S ribosomal protein S5, putative [K02988]
PITG_04487: hypothetical protein [K02990]
PITG_12697: 30S ribosomal protein S9 [K02996]
PITG_14223: hypothetical protein [K02946]
PITG_12839: hypothetical protein [K02956]
PITG_14729: 30S ribosomal protein S16, putative [K02959]
PITG_20798: ribosomal protein S17, putative [K02961]
PITG_19038: hypothetical protein [K17408]
PITG_20686: hypothetical protein [K17411]
PITG_18052: 60S ribosomal protein L3 [K02925]
PITG_06995: 60S ribosomal protein L4 [K02930]
PITG_15722: 60S ribosomal protein L5 [K02932]
PITG_20188: 60S ribosomal protein L5 [K02932]
PITG_03294: 60S ribosomal protein L6, putative [K02934]
PITG_03660: 60S ribosomal protein L6, putative [K02934]
PITG_07269: 60S ribosomal protein L7 [K02937]
PITG_03477: 60S ribosomal protein L7a-2 [K02936]
PITG_06237: 60S ribosomal protein L8, putative [K02938]
PITG_03178: 60S ribosomal protein L9 [K02940]
PITG_19121: 60S ribosomal protein L10 [K02866]
PITG_22135: 60S ribosomal protein L10a-1 [K02865]
PITG_15697: 60S ribosomal protein L11, putative [K02868]
PITG_08809: 60S ribosomal protein L12, putative [K02870]
PITG_04843: 60S ribosomal protein L13, putative [K02873]
PITG_01833: 60S ribosomal protein L13, putative [K02872]
PITG_15723: 60S ribosomal protein L14, putative [K02875]
PITG_20189: 60S ribosomal protein L14, putative [K02875]
PITG_02578: 60S ribosomal protein L15-1 [K02877]
PITG_03353: 60S ribosomal protein L17-2 [K02880]
PITG_11099: 60S ribosomal protein L18-2 [K02883]
PITG_16198: 60S ribosomal protein L18a [K02882]
PITG_09540: 60S ribosomal protein L19-1 [K02885]
PITG_00941: 60S ribosomal protein L21-1 [K02889]
PITG_01042: 60S ribosomal protein L22, putative [K02891]
PITG_01943: 60S ribosomal protein L23 [K02894]
PITG_02694: 60S ribosomal protein L23a [K02893]
PITG_17093: 60S ribosomal protein L24, putative [K02896]
PITG_19280: ribosome biogenesis protein RLP24 [K02896]
PITG_22323: ribosome biogenesis protein RLP24 [K02896]
PITG_03239: 60S ribosomal protein L27 [K02901]
PITG_06799: ribosomal protein L27 [K02900]
PITG_03916: ribosomal protein L28, putative [K02903]
PITG_10202: hypothetical protein [K02905]
PITG_00879: 60S ribosomal protein L30, putative [K02908]
PITG_13371: 60S ribosomal protein L31, putative [K02910]
PITG_10863: 60S ribosomal protein L32-1 [K02912]
PITG_15407: ribosomal protein L34 [K02915]
PITG_07300: 60S ribosomal protein L35 [K02918]
PITG_03235: 60S ribosomal protein L35a-4 [K02917]
PITG_08703: hypothetical protein [K02920]
PITG_08834: ribosomal protein L37e, putative [K02922]
PITG_10263: 60S ribosomal protein L37a, putative [K02921]
PITG_03762: 60S ribosomal protein L38, putative [K02923]
PITG_13676: hypothetical protein [K02924]
PITG_09552: hypothetical protein [K02927]
PITG_09555: ubiquitin-ribosomal fusion protein, putative [K02927]
PITG_05171: 60S ribosomal protein L44 [K02929]
PITG_17261: 60S acidic ribosomal protein P0 [K02941]
PITG_03486: hypothetical protein [K02942]
PITG_15638: hypothetical protein [K02942]
PITG_01041: 60S acidic ribosomal protein P2, putative [K02943]
PITG_20795: ribosomal protein [K02943]
PITG_11734: 50S ribosomal protein L3-2 [K02906]
PITG_03768: 50S ribosomal protein L4 [K02926]
PITG_01217: transmembrane protein, putative [K02939]
PITG_15090: 50S ribosomal protein L11 [K02867]
PITG_18054: 50S ribosomal protein L7/L12, putative [K02935]
PITG_03420: 50S ribosomal protein L13 [K02871]
PITG_20116: 50S ribosomal protein L15 [K02876]
PITG_20118: 50S ribosomal protein L15 [K02876]
PITG_06636: hypothetical protein [K02884]
PITG_11045: 50S ribosomal protein L20, putative [K02887]
PITG_19007: hypothetical protein [K02888]
PITG_00523: hypothetical protein [K02890]
PITG_09525: ribosomal protein L23, putative [K02892]
PITG_09627: ribosomal protein L23, putative [K02892]
PITG_14608: 39S ribosomal protein L24, mitochondrial, putative [K02895]
PITG_04337: hypothetical protein [K02902]
PITG_08548: hypothetical protein [K02913]
PITG_21503: hypothetical protein [K02913]
PITG_05009: hypothetical protein [K02914]
PITG_05174: hypothetical protein [K02916]
PITG_19157: hypothetical protein [K02919]
PITG_02494: hypothetical protein [K17424]
PITG_18330: hypothetical protein [K17427]
PITG_11923: mitochondrial 39-S ribosomal protein L47, putative [K17428]
PITG_09521: hypothetical protein [K17430]
PITG_09631: hypothetical protein [K17430]
PITG_08674: hypothetical protein [K17435]

The pathway described above: Ribosome - Phytophthora infestans
KEGG pathway pif03010
Class: Genetic Information Processing > Translation
